# LOC105177566 targets

Organism: Sesamum indicum
Source: PlantRegMap
Method: promoter motif matches that lie in conserved elements or pass the FunTFBS conservation filter

Targets with a functional binding site (FunTFBS) (21):
LOC105159606 LOC105159884 LOC105160000 LOC105160324 LOC105160721 LOC105166582 LOC105166756 LOC105167506 LOC105168807 LOC105171092 LOC105172392 LOC105172449 LOC105173672 LOC105174586 LOC105175859 LOC105177054 LOC105178561 LOC105178750 LOC105178896 TRNAK-CUU TRNAN-GUU

Targets with a motif in a conserved element (74):
LOC105176588, TRNAS-UGA, LOC105167193, LOC105171495, LOC105156392, LOC105161553, LOC105155558, LOC105157317, LOC105169291, LOC105172097, LOC105159975, LOC105157855, LOC105156831, LOC105160806, LOC105172778, LOC105158935, LOC105163835, LOC105178085, LOC105161068, LOC105161280, LOC105168330, LOC105172046, LOC105167130, LOC105169464, LOC105176481,
LOC105172645, LOC105159953, LOC105168383, LOC105169329, LOC105179462, LOC105177738, LOC105177241, LOC105167662, LOC105158517, LOC105166090, LOC105163368, LOC105165034, LOC105157356, LOC105156950, LOC105172827, LOC105169401, LOC105157355, LOC105163227, LOC105174392, LOC105177262, LOC105163317, LOC105175373, LOC105169490, LOC105164104, LOC105171436,
LOC105167589, LOC105170120, LOC105177198, LOC105170999, LOC105178730, LOC105174961, LOC105160847, LOC105172718, LOC105180370, LOC105173475, LOC105167746, LOC105169312, LOC105159743, LOC105176953, LOC105171414, LOC105171450, LOC105162808, LOC105161544, LOC105176203, LOC105178756, LOC105163404, LOC105156596, LOC105168381, LOC105174372

Product: basic leucine zipper 43
